Urea degradation in Mycolicibacterium sphagni

Class: Nitrogen metabolism. Proteins placed by automatic annotation (unreviewed entries).

Sub-pathway: CO(2) and NH(3) from urea (urease route)
Step 1 of 1: urease (EC 3.5.1.5). Genes: ureC (CG716_15815, A0A255DG96), ureA (CG716_15825, A0A255DGD3), ureB (CG716_15820, A0A255DGX2)
  urea + 2 H2O + H(+) = hydrogencarbonate + 2 NH4(+) [RHEA:20557]
